Organism: Immundisolibacter cernigliae TR3.2, genome GCF_001697225.1 (Gammaproteobacteria); 21 of 21 orthologous groups of one pathway present.

- RpsA, Ribosomal protein S1 (COG0539): PG2T_RS12945 (WP_068806304.1, 558 aa)
- RpsB, Ribosomal protein S2 (COG0052): PG2T_RS13885 (WP_068806780.1, 243 aa)
- RpsC, Ribosomal protein S3 (COG0092): PG2T_RS11705 (WP_068805639.1, 219 aa)
- RpsD, Ribosomal protein S4 or related protein (COG0522): PG2T_RS05495 (WP_068803283.1, 203 aa)
- RpsE, Ribosomal protein S5 (COG0098): PG2T_RS11760 (WP_068805674.1, 167 aa)
- RpsF, Ribosomal protein S6 (COG0360): PG2T_RS07570 (WP_068803913.1, 144 aa)
- RpsG, Ribosomal protein S7 (COG0049): PG2T_RS11655 (WP_068805612.1, 156 aa)
- RpsH, Ribosomal protein S8 (COG0096): PG2T_RS11745 (WP_068805663.1, 131 aa)
- RpsI, Ribosomal protein S9 (COG0103): PG2T_RS07085 (WP_068803763.1, 131 aa)
- RpsJ, Ribosomal protein S10 (COG0051): PG2T_RS11670 (WP_068805619.1, 103 aa)
- RpsK, Ribosomal protein S11 (COG0100): PG2T_RS11785 (WP_068805691.1, 130 aa)
- RpsL, Ribosomal protein S12 (COG0048): PG2T_RS11650 (WP_068805609.1, 124 aa)
- RpsM, Ribosomal protein S13 (COG0099): PG2T_RS11780 (WP_068805685.1, 118 aa)
- RpsN, Ribosomal protein S14 (COG0199): PG2T_RS11740 (WP_068805659.1, 101 aa)
- RpsO, Ribosomal protein S15P/S13E (COG0184): PG2T_RS12460 (WP_068806039.1, 89 aa)
- RpsP, Ribosomal protein S16 (COG0228): PG2T_RS10200 (WP_068804868.1, 85 aa)
- RpsQ, Ribosomal protein S17 (COG0186): PG2T_RS11720 (WP_068805648.1, 87 aa)
- RpsR, Ribosomal protein S18 (COG0238): PG2T_RS07565 (WP_068803911.1, 74 aa)
- RpsS, Ribosomal protein S19 (COG0185): PG2T_RS11695 (WP_068805633.1, 91 aa)
- RpsT, Ribosomal protein S20 (COG0268): PG2T_RS10885 (WP_068805204.1, 90 aa)
- RpsU, Ribosomal protein S21 (COG0828): PG2T_RS13480 (WP_068806579.1, 76 aa)

Pathway or system: Ribosome 30S subunit.
